Organism: Allocatelliglobosispora scoriae. Proteins placed by automatic annotation (unreviewed entries).

Other members. Genes: F4553_003840 (A0A841BUN3)

Pathway: protein glycosylation (protein modification) in Allocatelliglobosispora scoriae.
